Nucleotide interconversion in Treponema socranskii subsp paredis ATCC 35535
Subsystem of AGORA2 Treponema socranskii subsp paredis ATCC 35535, a genome-scale metabolic model of Treponema socranskii subsp paredis ATCC 35535, version 2.01. It holds 48 reactions and 30 genes.

reaction | equation | compartment | EC | gene rule | PMID
2,3-Cyclic UMP 3-nucleotidohydrolase | 2,3-cyclic UMP(1-) + Water => 3-UMP(2-) + proton | cytosol | 3.1.4.16 | HMPREF1221_RS05440 | -
2,3-Cyclic CMP 3-nucleotidohydrolase | 2,3-Cyclic CMP + Water => 3-cmp + proton | cytosol | 3.1.4.16 | HMPREF1221_RS05440 | -
2,3-Cyclic AMP 3-nucleotidohydrolase | 2,3-Cyclic AMP + Water => 3-AMP(2-) + proton | cytosol | 3.1.4.16 | HMPREF1221_RS05440 | -
2,3-Cyclic GMP 3-nucleotidohydrolase | 2,3-Cyclic GMP + Water => 3-GMP + proton | cytosol | 3.1.4.16 | HMPREF1221_RS05440 | -
Adenylate Kinase | AMP + ATP <=> 2 ADP | cytosol | 2.7.4.3 | HMPREF1221_RS09595 | -
Adenylate Cyclase | ATP => 3,5-cyclic AMP(1-) + Diphosphate | cytosol | 4.6.1.1 | (HMPREF1221_RS05860 or HMPREF1221_RS02325 or HMPREF1221_RS05820) or (HMPREF1221_RS05820 or HMPREF1221_RS02325 or HMPREF1221_RS05860) | -
ADPribose Diphosphatase | ADPribose + Water => AMP + 2 proton + alpha-D-Ribose 5-phosphate | cytosol | 3.6.1.13 | HMPREF1221_RS08255 | -
Adenylosuccinate Synthase | L-aspartate + GTP + IMP => N6-(1,2-Dicarboxyethyl)-AMP + GDP + 2 proton + hydrogenphosphate | cytosol | 6.3.4.4 | HMPREF1221_RS04740 | -
3, 5-Bisphosphate Nucleotidase | Water + adenosine 3,5-bismonophosphate(4-) => AMP + hydrogenphosphate | cytosol | 3.1.3.7, 3.1.3.97 | - | -
ATPcytidine 5-Phosphotransferase | ATP + Cytidine => ADP + CMP + proton | cytosol | 2.7.1.213, 2.7.1.48 | HMPREF1221_RS03095 | -
cytidine kinase (GTP) | Cytidine + GTP => CMP + GDP + proton | cytosol | 2.7.1.213, 2.7.1.48 | HMPREF1221_RS03095 | -
ITPcytidine 5-phosphotransferase | Cytidine + ITP(3-) => CMP + proton + IDP(3-) | cytosol | 2.7.4.14 | HMPREF1221_RS13210 or HMPREF1221_RS03810 | -
Cytidylate Kinase (CMP) | ATP + CMP <=> ADP + CDP | cytosol | 2.7.4.14, 2.7.4.25 | HMPREF1221_RS03810 or HMPREF1221_RS13210 | -
Cytidylate Kinase (dCMP) | ATP + dCMP <=> ADP + dCDP | cytosol | 2.7.4.13, 2.7.4.14, 2.7.4.25 | HMPREF1221_RS13210 or HMPREF1221_RS03810 | -
Deoxyuridine Kinase (ATP:Deoxyuridine) | ATP + Deoxyuridine => ADP + dUMP + proton | cytosol | 2.7.1.145, 2.7.1.21 | HMPREF1221_RS12930 | -
Thymidylate Synthase | dUMP + 5,10-Methylenetetrahydrofolate => 7,8-Dihydrofolate + dTMP | cytosol | 2.1.1.45 | - | -
DTMP Kinase | ATP + dTMP => ADP + dTDP | cytosol | 2.7.4.12, 2.7.4.13, 2.7.4.9 | HMPREF1221_RS02935 or HMPREF1221_RS00475 | -
Nucleoside-Diphosphate Kinase (ATP:dTDP) | ATP + dTDP <=> ADP + dTTP | cytosol | 2.7.4.6 | - | -
ATP:dUMP Phosphotransferase | ATP + dUMP <=> ADP + dUDP | cytosol | 3.2.1.18 | HMPREF1221_RS06085 | -
Deoxyuridine Phosphorylase | Deoxyuridine + hydrogenphosphate <=> 2-Deoxy-D-ribose 1-phosphate + uracil | cytosol | 2.4.2.1, 2.4.2.2, 2.4.2.3, 2.4.2.4 | (HMPREF1221_RS00280 or HMPREF1221_RS01525) or HMPREF1221_RS02605 | -
IMP Dehydrogenase | Water + IMP + Nicotinamide adenine dinucleotide => proton + Nicotinamide adenine dinucleotide - reduced + Xanthosine 5-phosphate | cytosol | 1.1.1.205 | HMPREF1221_RS11200 | -
GMP Synthase | ATP + L-glutamine + Water + Xanthosine 5-phosphate => AMP + L-glutamate + GMP + 2 proton + Diphosphate | cytosol | 6.3.5.2 | HMPREF1221_RS02960 | -
guanylate kinase (GMPdATP) | dATP + GMP <=> dADP + GDP | cytosol | 2.7.4.8 | - | -
ATP:AMP Phosphotransferase Ec:2.7.4.11 | ATP + dAMP(2-) <=> ADP + dADP | cytosol | 2.7.4.11 | HMPREF1221_RS09595 | -
5-Nucleotidase (GMP) | GMP + Water => Guanosine + hydrogenphosphate | cytosol | 3.1.3.5 | HMPREF1221_RS06095 | -
Guanosine ribohydrolase | Guanosine + Water => Guanine + D-ribose | cytosol | 3.2.2.1 | HMPREF1221_RS07675 | -
5-Nucleotidase (XMP) | Water + Xanthosine 5-phosphate => hydrogenphosphate + xanthosine | cytosol | 3.1.3.5 | HMPREF1221_RS06095 | -
Purine-Nucleoside Phosphorylase (Xanthosine) | hydrogenphosphate + xanthosine <=> alpha-D-Ribose 1-phosphate + Xanthine | cytosol | 2.4.2.-, 2.4.2.1 | HMPREF1221_RS01525 or HMPREF1221_RS00280 | -
Purine-Nucleoside Phosphorylase (Adenosine) | Adenosine + hydrogenphosphate <=> Adenine + alpha-D-Ribose 1-phosphate | cytosol | 2.4.2.1 | HMPREF1221_RS00280 or HMPREF1221_RS01525 | -
Xanthosine hydrolase | Water + xanthosine => D-ribose + Xanthine | cytosol | 3.2.2.8 | HMPREF1221_RS07675 | -
Inosine hydrolase | Water + Inosine => Hypoxanthine + D-ribose | cytosol | 3.2.2.8 | HMPREF1221_RS07675 | -
hypoxanthine dehydrogenase | Water + Hypoxanthine + Nicotinamide adenine dinucleotide => proton + Nicotinamide adenine dinucleotide - reduced + Xanthine | cytosol | 1.17.1.4 | HMPREF1221_RS04335 or HMPREF1221_RS04330 | -
Nucleoside-Diphosphate Kinase (ATP:GDP) | ATP + GDP <=> ADP + GTP | cytosol | 2.7.4.6 | - | -
Nucleoside-Diphosphate Kinase (ATP:UDP) | ATP + UDP <=> ADP + UTP | cytosol | 2.7.4.6 | - | -
CTP Synthase (NH3) | ATP + Ammonium + UTP => ADP + CTP + 2 proton + hydrogenphosphate | cytosol | 6.3.4.2 | HMPREF1221_RS02925 or HMPREF1221_RS12320 | -
ribonucleoside-triphosphate reductase (CTP) | CTP + Reduced thioredoxin => dCTP + Water + Oxidized thioredoxin | cytosol | 1.17.4.2 | HMPREF1221_RS02785 or HMPREF1221_RS03785 | -
UTPcytidine 5-phosphotransferase | Cytidine + UTP => CMP + proton + UDP | cytosol | 2.7.1.48 | HMPREF1221_RS03095 | -
ribonucleoside-triphosphate reductase (UTP) | Reduced thioredoxin + UTP => dUTP + Water + Oxidized thioredoxin | cytosol | 1.17.4.2 | HMPREF1221_RS02785 or HMPREF1221_RS03785 | -
5-Nucleotidase (dAMP) | dAMP(2-) + Water => 2-deoxyadenosine + hydrogenphosphate | cytosol | 3.1.3.5, 3.1.3.89 | HMPREF1221_RS06095 | -
Deoxyadenosine Deaminase | 2-deoxyadenosine + Water + proton => Deoxyinosine + Ammonium | cytosol | 3.5.4.4 | HMPREF1221_RS05155 | -
5-Nucleotidase (AMP) | AMP + Water => Adenosine + hydrogenphosphate | cytosol | 3.1.3.5 | HMPREF1221_RS06095 | -
5-Nucleotidase (dGMP) | dGMP + Water => Deoxyguanosine + hydrogenphosphate | cytosol | 3.1.3.5, 3.1.3.89 | HMPREF1221_RS06095 | -
ribonucleoside-triphosphate reductase (ATP) | ATP + Reduced thioredoxin => dATP + Water + Oxidized thioredoxin | cytosol | 1.17.4.2 | HMPREF1221_RS03785 or HMPREF1221_RS02785 | -
ribonucleoside-triphosphate reductase (GTP) | GTP + Reduced thioredoxin => dGTP + Water + Oxidized thioredoxin | cytosol | 1.17.4.2 | HMPREF1221_RS03785 or HMPREF1221_RS02785 | -
Nucleoside triphosphate tripolyhydrolase | dGTP + Water => Deoxyguanosine + triphosphate(5-) | cytosol | 3.1.5.1 | HMPREF1221_RS13050 or HMPREF1221_RS05705 | -
adenylate kinase (Inorganic triphosphate) | AMP + triphosphate(5-) <=> ADP + Diphosphate | cytosol | 2.7.4.3 | HMPREF1221_RS09595 | -
Thymidine Kinase (ATP:Thymidine) | ATP + Thymidine => ADP + dTMP + proton | cytosol | 2.7.1.145, 2.7.1.21 | HMPREF1221_RS12930 | -
UMP Kinase | ATP + UMP <=> ADP + UDP | cytosol | 2.7.4.14, 2.7.4.22, 2.7.4.4 | HMPREF1221_RS06085 | -

Genes: HMPREF1221_RS05440, HMPREF1221_RS09595, HMPREF1221_RS05860, HMPREF1221_RS02325, HMPREF1221_RS05820, HMPREF1221_RS08255, HMPREF1221_RS04740, HMPREF1221_RS02925, HMPREF1221_RS12320, HMPREF1221_RS03095, HMPREF1221_RS13210, HMPREF1221_RS03810, HMPREF1221_RS05155, HMPREF1221_RS02935, HMPREF1221_RS00475, HMPREF1221_RS12930, HMPREF1221_RS00280, HMPREF1221_RS01525, HMPREF1221_RS02605, HMPREF1221_RS02960, HMPREF1221_RS07675, HMPREF1221_RS04335, HMPREF1221_RS04330, HMPREF1221_RS11200, HMPREF1221_RS06095, HMPREF1221_RS13050, HMPREF1221_RS05705, HMPREF1221_RS03785, HMPREF1221_RS02785, HMPREF1221_RS06085